Organism: Leekyejoonella antrihumi. Proteins placed by automatic annotation (unreviewed entries).

Other members. Genes: FGL98_07840 (A0A563E426), hpnD (FGL98_05600, A0A563E574)

Pathway: phytoene biosynthesis (carotenoid biosynthesis) in Leekyejoonella antrihumi.
